A KEGG organism pathway
Organism: Solea senegalensis (Senegalese sole) (Eukaryotes > Animals > Fishes > other Teleostei)
The steps and any description are KEGG's general ones. This genome's genes are matched to them by orthology.

Reactions
Ammonia => Carbamoyl phosphate. 2 ATP + Ammonia + CO2 + H2O <=> 2 ADP + Orthophosphate + Carbamoyl phosphate (R00149, EC 6.3.4.16). Catalysed by carbamoyl-phosphate synthase (ammonia): cps1 (122765088).
Ammonia => L-Glutamine. ATP + L-Glutamate + Ammonia <=> ADP + Orthophosphate + L-Glutamine (R00253, EC 6.3.1.2). Catalysed by glutamine synthetase: 122758248, 122759923, 122777376.
L-Glutamate <=> Ammonia. L-Glutamate + NAD+ + H2O <=> 2-Oxoglutarate + Ammonia + NADH + H+ (R00243, EC 1.4.1.3). Catalysed by glutamate dehydrogenase (NAD(P)+): glud1b (122759479), 122781671.
L-Glutamate <=> Ammonia. L-Glutamate + NADP+ + H2O <=> 2-Oxoglutarate + Ammonia + NADPH + H+ (R00248, EC 1.4.1.3). Catalysed by glutamate dehydrogenase (NAD(P)+): glud1b, 122781671.
CO2 => HCO3-. HCO3- + H+ <=> CO2 + H2O (R10092, EC 4.2.1.1). Catalysed by carbonic anhydrase: car15 (122757975), ca7 (122772779), ca14 (122774147), ca5a (122775578), ca12 (122776204), ca6 (122776808), ca8 (122780951), 122781578; carbonic anhydrase 2: 122765373, 122777296; carbonic anhydrase 4: 122758794, 122758943, 122759556, ca4b (122773093), ca4a (122779121), ca4c (122779352).

The pathway described above: Nitrogen metabolism - Solea senegalensis (Senegalese sole)
KEGG pathway ssen00910
Class: Metabolism > Energy metabolism
